Pbr029686.2 targets
Pyrus bretschneideri, PlantRegMap

Method: promoter scan with the factor's binding motif, no further support

Genes with the motif in their promoter (121):
Pbr030507.1, Pbr028473.1, Pbr030304.1, Pbr025861.1, Pbr030279.1, Pbr031954.1, Pbr038037.1, Pbr040059.1, Pbr027775.1, Pbr041924.1, Pbr003138.1, Pbr020104.1, Pbr025284.1, Pbr002076.6, Pbr011218.1, Pbr018923.1, Pbr040188.1, Pbr015190.1, Pbr012879.1, Pbr012951.1, Pbr017199.1, Pbr040256.1, Pbr017246.1, Pbr040745.1, Pbr022851.1,
Pbr040488.1, Pbr015059.1, Pbr013965.1, Pbr018816.1, Pbr028474.1, Pbr041618.1, Pbr032817.1, Pbr033887.2, Pbr011943.1, Pbr028940.1, Pbr026692.1, Pbr034428.1, Pbr025159.1, Pbr019303.1, Pbr036641.1, Pbr002910.1, Pbr019084.1, Pbr030132.2, Pbr010918.1, Pbr001711.1, Pbr037414.1, Pbr003301.1, Pbr030009.1, Pbr026948.1, Pbr014728.1,
Pbr000064.1, Pbr005736.1, Pbr040356.1, Pbr020113.1, Pbr030680.1, Pbr032989.1, Pbr007592.1, Pbr035886.1, Pbr022887.1, Pbr017570.1, Pbr008674.1, Pbr018468.1, Pbr039499.1, Pbr005574.1, Pbr000517.1, Pbr020966.1, Pbr014663.1, Pbr011366.1, Pbr038828.1, Pbr020743.1, Pbr029714.1, Pbr002611.1, Pbr038786.1, Pbr031047.1, Pbr023214.1,
Pbr030748.1, Pbr030344.1, Pbr024939.1, Pbr038280.1, Pbr035768.1, Pbr041901.1, Pbr011405.1, Pbr036614.1, Pbr010936.1, Pbr017569.1, Pbr008490.1, Pbr028507.1, Pbr007589.1, Pbr001565.1, Pbr005966.1, Pbr039574.1, Pbr025185.1, Pbr027739.1, Pbr039114.1, Pbr035313.1, Pbr014819.1, Pbr018855.1, Pbr000348.1, Pbr040713.1, Pbr004130.1,
Pbr009195.1, Pbr034827.1, Pbr014090.1, Pbr003859.1, Pbr025902.1, Pbr003130.1, Pbr042147.1, Pbr028288.1, Pbr032768.1, Pbr013377.2, Pbr016640.1, Pbr034264.1, Pbr037640.1, Pbr027539.1, Pbr039126.1, Pbr010088.1, Pbr013818.1, Pbr006284.1, Pbr014897.1, Pbr017552.1, Pbr030466.1
